EMBL GEMs Desulfatirhabdium butyrativorans DSM 18734: Cysteine Metabolism
Organism: Desulfatirhabdium butyrativorans DSM 18734
10 reactions and 16 genes.
The model file names no subsystems; reactions are grouped by the subsystem or pathway that their identifiers have in BiGG, VMH, KEGG or MetaCyc, so a group may be only a fragment of its pathway.

1. Alanyl aminopeptidase (cys-gly) (AMPTASECG), EC 3.4.13.18
   Cys-Gly + H2O → L-Cysteine + Glycine  (cytosol)
   Genes: WP_028323075.1 or WP_084502906.1

2. Cysteine desulfurase (CYSDSF)
   L-Cysteine → L-Alanine + Sulfur  (cytosol)
   Genes: WP_028323075.1

3. Cysteine transaminase (CYSTA), EC 2.6.1.3
   2-Oxoglutarate + L-Cysteine ⇌ L-Glutamate + Mercaptopyruvate  (cytosol)
   Genes: WP_028323744.1

4. Sulfate adenyltransferase (SADT2), EC 2.7.7.4
   ATP + GTP + H2O + Sulfate → Adenosine 5'-phosphosulfate + GDP + Phosphate + Diphosphate  (cytosol)
   Genes: WP_028324428.1

5. Adenylyl-sulfate kinase (ADSK), EC 2.7.1.25
   Adenosine 5'-phosphosulfate + ATP → ADP + H+ + 3'-Phosphoadenylyl sulfate  (cytosol)
   Genes: WP_084503166.1

6. Phosphoadenylyl-sulfate reductase (thioredoxin) (PAPSR), EC 1.8.4.8
   3'-Phosphoadenylyl sulfate + Reduced thioredoxin → 2 H+ + Adenosine 3',5'-bisphosphate + Sulfite + Oxidized thioredoxin  (cytosol)
   Genes: WP_028323700.1 or WP_028325685.1 or WP_051328115.1

7. 3',5'-bisphosphate nucleotidase (BPNT), EC 3.1.3.7
   H2O + Adenosine 3',5'-bisphosphate → AMP + Phosphate  (cytosol)
   Genes: WP_028324343.1 or WP_028325217.1

8. Serine O-acetyltransferase (SERAT), EC 2.3.1.30
   Acetyl-CoA + L-Serine ⇌ O-Acetyl-L-serine + CoA  (cytosol)
   Genes: WP_028324680.1 or WP_028325477.1

9. Cysteine synthase (CYSS), EC 2.5.1.65
   O-Acetyl-L-serine + Hydrogen sulfide → Acetate + L-Cysteine + H+  (cytosol)
   Genes: WP_028324092.1 or WP_028324551.1 or WP_028324681.1

10. O-acetyl-L-serine sulfhydrylase (SLCYSS), EC 2.5.1.47
   O-Acetyl-L-serine + Thiosulfate → Acetate + S-Sulfo-L-cysteine  (cytosol)
   Genes: WP_028323867.1